L-isoleucine biosynthesis in Alteromonas hispanica

Class: Amino-acid biosynthesis. Proteins placed by automatic annotation (unreviewed entries).

Sub-pathway: 2-oxobutanoate from L-threonine
Step 1 of 1: threonine ammonia-lyase (EC 4.3.1.19). Genes: ilvA (GTW09_07425, A0A6L9MTW8)
  L-threonine = 2-oxobutanoate + NH4(+) [RHEA:22108]

Sub-pathway: L-isoleucine from 2-oxobutanoate
Step 1 of 4: acetolactate synthase (EC 2.2.1.6). Genes: GTW09_15725 (A0A6L9MYQ2), ilvN (GTW09_15720, A0A6L9MZ52)
  2 pyruvate + H(+) = (2S)-2-acetolactate + CO2 [RHEA:25249]
Step 2 of 4: ketol-acid reductoisomerase (NADP(+)) (EC 1.1.1.86); ketol-acid reductoisomerase [NAD(P)(+)] (EC 1.1.1.383). Genes: ilvC (GTW09_07450, A0A6L9MUA8)
  (2R)-2,3-dihydroxy-3-methylbutanoate + NADP(+) = (2S)-2-acetolactate + NADPH + H(+) [RHEA:22068]
  (2R,3R)-2,3-dihydroxy-3-methylpentanoate + NADP(+) = (S)-2-ethyl-2-hydroxy-3-oxobutanoate + NADPH + H(+) [RHEA:13493]
Step 3 of 4: dihydroxy-acid dehydratase (EC 4.2.1.9). Genes: ilvD (GTW09_07430, A0A6L9MT55)
  (2R,3R)-2,3-dihydroxy-3-methylpentanoate = (S)-3-methyl-2-oxopentanoate + H2O [RHEA:27694]
  (2R)-2,3-dihydroxy-3-methylbutanoate = 3-methyl-2-oxobutanoate + H2O [RHEA:24809]
Step 4 of 4: branched-chain-amino-acid transaminase (EC 2.6.1.42). Genes: GTW09_09500 (A0A6L9MU17)
  L-isoleucine + 2-oxoglutarate = (S)-3-methyl-2-oxopentanoate + L-glutamate [RHEA:24801]
  L-leucine + 2-oxoglutarate = 4-methyl-2-oxopentanoate + L-glutamate [RHEA:18321]
  L-valine + 2-oxoglutarate = 3-methyl-2-oxobutanoate + L-glutamate [RHEA:24813]
